Transport, extracellular in Mycobacterium shimoidei DSM 44152
Subsystem of EMBL GEMs Mycobacterium shimoidei DSM 44152, a genome-scale metabolic model of Mycobacterium shimoidei DSM 44152. It holds 26 reactions and 11 genes.
The model file names no subsystems; reactions are grouped by the subsystem or pathway that their identifiers have in BiGG, VMH, KEGG or MetaCyc, so a group may be only a fragment of its pathway.

reaction | equation | compartment | EC | gene rule | PMID
ACALDt: Acetaldehyde reversible transport | Acetaldehyde [extracellular space] <-> Acetaldehyde [cytosol] | several | - | none (spontaneous) | -
ACt2r: Acetate reversible transport via proton symport | Acetate [extracellular space] + H+ [extracellular space] <-> Acetate [cytosol] + H+ [cytosol] | several | - | - | -
ARGt2r: L arganine reversible transport via proton symport | L-Arginine [extracellular space] + H+ [extracellular space] -> L-Arginine [cytosol] + H+ [cytosol] | several | - | WP_069395388.1 | -
ARGt5r: ARGtiDF | L-Arginine [extracellular space] <-> L-Arginine [cytosol] | several | - | WP_069394908.1 | -
BZt: Benzoate transport (diffusion) | Benzoate [extracellular space] <-> Benzoate [cytosol] | several | - | none (spontaneous) | -
CAATPS | ATP [cytosol] + 2 Calcium [cytosol] + H2O [cytosol] -> ADP [cytosol] + Phosphate [cytosol] + 2 Calcium [extracellular space] + H+ [extracellular space] | several | - | WP_084226269.1 | -
CO2t: CO2 transporter via diffusion | CO2 [extracellular space] <-> CO2 [cytosol] | several | - | none (spontaneous) | -
COt: CO transporter via diffusion | Carbon monoxide [cytosol] <-> Carbon monoxide [extracellular space] | several | - | - | -
DADNt2: Deoxyadenosine transport in via proton symport | Deoxyadenosine [extracellular space] + H+ [extracellular space] -> Deoxyadenosine [cytosol] + H+ [cytosol] | several | - | - | -
H2Ot: H2O transport via diffusion | H2O [extracellular space] <-> H2O [cytosol] | several | - | none (spontaneous) | -
H2St | Hydrogen sulfide [extracellular space] <-> Hydrogen sulfide [cytosol] | several | - | none (spontaneous) | -
Kt2r: Potassium reversible transport  via proton symport | H+ [extracellular space] + Potassium [extracellular space] -> H+ [cytosol] + Potassium [cytosol] | several | - | WP_069396552.1 or WP_069397351.1 | -
LCTSt: Lactose transport via proton symport | H+ [extracellular space] + Lactose [extracellular space] <-> H+ [cytosol] + Lactose [cytosol] | several | - | - | -
L_LACt2r: L lactate reversible transport via proton symport | H+ [extracellular space] + L-Lactate [extracellular space] <-> H+ [cytosol] + L-Lactate [cytosol] | several | - | WP_084226469.1 | -
LYSt5r: LYStiDF | L-Lysine [extracellular space] <-> L-Lysine [cytosol] | several | - | WP_069394908.1 | -
MEOHt2: Methanol diffusion | Methanol [extracellular space] <-> Methanol [cytosol] | several | - | - | -
NAt3_1: Sodium proton antiporter  HNA is 11 | Sodium [cytosol] + H+ [extracellular space] -> H+ [cytosol] + Sodium [extracellular space] | several | - | WP_069395949.1 or WP_069396298.1 or WP_069397786.1 | -
NH4t: Ammonia reversible transport | Ammonium [extracellular space] <-> Ammonium [cytosol] | several | - | none (spontaneous) | -
NOt: NO transport (diffusion) | Nitric oxide [extracellular space] <-> Nitric oxide [cytosol] | several | - | - | -
O2t: O2 transport  diffusion | O2 [extracellular space] <-> O2 [cytosol] | several | - | none (spontaneous) | -
PROt2r: L proline reversible transport via proton symport | H+ [extracellular space] + L-Proline [extracellular space] <-> H+ [cytosol] + L-Proline [cytosol] | several | - | WP_084226567.1 | -
PYRt2: Pyruvate transport in via proton symport | H+ [extracellular space] + Pyruvate [extracellular space] <-> H+ [cytosol] + Pyruvate [cytosol] | several | - | WP_084226469.1 | -
SPMDt3: Spermidine transport out via proton antiport | Spermidine [cytosol] + H+ [extracellular space] -> H+ [cytosol] + Spermidine [extracellular space] | several | - | WP_069395138.1 | -
UREAt: Urea transport via facilitate diffusion | Urea [extracellular space] <-> Urea [cytosol] | several | - | - | -
ORNt: Ornithine transport via diffusion | Ornithine [extracellular space] <-> Ornithine [cytosol] | several | - | WP_069394908.1 | -
PTRCORNt7: Putrescine/ornithine antiporter | Ornithine [cytosol] + Putrescine [extracellular space] <-> Putrescine [cytosol] + Ornithine [extracellular space] | several | - | - | -

Genes: WP_069395388.1, WP_069394908.1, WP_084226269.1, WP_069396552.1, WP_069397351.1, WP_084226469.1, WP_069395949.1, WP_069396298.1, WP_069397786.1, WP_084226567.1, WP_069395138.1